Path2Models BMID000000141464: Glycosphingolipid biosynthesis - globo series
Organism: Arabidopsis lyrata subsp. lyrata
3 reactions and 10 genes.
The model assigns no subsystems; reactions are grouped by the KEGG pathway of their KEGG reaction, so a group may be only a fragment of its pathway. Arrows are two-way because the pipeline did not curate directions.

reaction | equation | compartment | EC | gene rule | PMID
MNXR56908_i: UDP-galactose:lactosylceramide 4II-alpha-D-galactosyltransferase | lactosyl-N-acylsphingosine + UDP-alpha-D-galactose <=> H(+) + UDP + alpha-D-galactosyl-(1->4)-beta-D-galactosyl-(1->4)-D-glucosyl-(1<->1)-ceramide | intracellular | 2.4.1.228 | LOC9318666 or ARALYDRAFT_669657 or LOC9322635 or LOC9317634 | -
MNXR15589_i: Trihexosylceramide N-acetylhexosaminohydrolase | H2O + N-acetyl-beta-D-galactosaminyl-(1->3)-alpha-D-galactosyl-(1->4)-beta-D-galactosyl-(1->4)-beta-D-glucosyl-(1<->1)-ceramide <=> N-acetyl-D-galactosamine + alpha-D-galactosyl-(1->4)-beta-D-galactosyl-(1->4)-D-glucosyl-(1<->1)-ceramide | intracellular | 3.2.1.52 | LOC9328365 or LOC9324490 or LOC9314097 | -
MNXR35875_i: Trihexosylceramide galactohydrolase | lactosyl-N-acylsphingosine + D-galactopyranose <=> H2O + alpha-D-galactosyl-(1->4)-beta-D-galactosyl-(1->4)-D-glucosyl-(1<->1)-ceramide | intracellular | 3.2.1.22, 3.2.1.47 | LOC9312429 or LOC9307393 or LOC9309423 | -

Genes: LOC9318666, ARALYDRAFT_669657, LOC9322635, LOC9317634, LOC9328365, LOC9324490, LOC9314097, LOC9312429, LOC9307393, LOC9309423